Organism: Pseudomonas karstica. Proteins placed by automatic annotation (unreviewed entries).

Sub-pathway: L-methionine from S-methyl-5-thio-alpha-D-ribose 1-phosphate
Step 1 of 6: S-methyl-5-thioribose-1-phosphate isomerase (EC 5.3.1.23). Genes: mtnA (GIR22_21855, A0A7X2V0Z4)
  5-(methylsulfanyl)-alpha-D-ribose 1-phosphate = 5-(methylsulfanyl)-D-ribulose 1-phosphate [RHEA:19989]
  5-deoxy-alpha-D-ribose 1-phosphate = 5-deoxy-D-ribulose 1-phosphate [RHEA:61296]
Step 5 of 6: acireductone dioxygenase (Fe(2+)-requiring) (EC 1.13.11.54); acireductone dioxygenase (Ni(2+)-requiring) (EC 1.13.11.53). Genes: mtnD (GIR22_10370, A0A7X2RSQ0)
  1,2-dihydroxy-5-(methylsulfanyl)pent-1-en-3-one + O2 = 4-methylsulfanyl-2-oxobutanoate + formate + 2 H(+) [RHEA:24504]
  1,2-dihydroxy-5-(methylsulfanyl)pent-1-en-3-one + O2 = 3-(methylsulfanyl)propanoate + CO + formate + 2 H(+) [RHEA:14161]

Pathway: L-methionine biosynthesis via salvage pathway (amino-acid biosynthesis) in Pseudomonas karstica.
